NAD(+) biosynthesis in Idiomarina fontislapidosi

Class: Cofactor biosynthesis. Proteins placed by automatic annotation (unreviewed entries).

Sub-pathway: iminoaspartate from L-aspartate (oxidase route)
Step 1 of 1: L-aspartate oxidase (EC 1.4.3.16). Genes: CWE25_01870 (A0A432YBM1)
  L-aspartate + O2 = iminosuccinate + H2O2 [RHEA:25876]

Sub-pathway: quinolinate from L-kynurenine
Step 2 of 3: kynureninase (EC 3.7.1.3). Genes: kynU (CWE25_05960, A0A432Y8E7)
  L-kynurenine + H2O = anthranilate + L-alanine + H(+) [RHEA:16813]
  3-hydroxy-L-kynurenine + H2O = 3-hydroxyanthranilate + L-alanine + H(+) [RHEA:25143]

Sub-pathway: quinolinate from iminoaspartate
Step 1 of 1: quinolinate synthase (EC 2.5.1.72). Genes: nadA (CWE25_12845, A0A432XN75)
  iminosuccinate + dihydroxyacetone phosphate = quinolinate + phosphate + 2 H2O + H(+) [RHEA:25888]

Sub-pathway: nicotinate D-ribonucleotide from quinolinate
Step 1 of 1: nicotinate-nucleotide diphosphorylase (carboxylating) (EC 2.4.2.19). Genes: CWE25_06915 (A0A432Y2E0)
  nicotinate beta-D-ribonucleotide + CO2 + diphosphate = quinolinate + 5-phospho-alpha-D-ribose 1-diphosphate + 2 H(+) [RHEA:12733]

Sub-pathway: deamido-NAD(+) from nicotinate D-ribonucleotide
Step 1 of 1: nicotinate-nucleotide adenylyltransferase (EC 2.7.7.18). Genes: nadD (CWE25_01145, A0A432YBD9)
  nicotinate beta-D-ribonucleotide + ATP + H(+) = deamido-NAD(+) + diphosphate [RHEA:22860]

Sub-pathway: NAD(+) from deamido-NAD(+) (L-Gln route)
Step 1 of 1: NAD(+) synthase (glutamine-hydrolyzing) (EC 6.3.5.1). Genes: nadE (CWE25_11110, A0A432XRG2)
  deamido-NAD(+) + L-glutamine + ATP + H2O = L-glutamate + AMP + diphosphate + NAD(+) + H(+) [RHEA:24384]
